MapMan bin: misc > acyl transferases;lipid metabolism > unassigned
Species: Chlamydomonas reinhardtii
Database: MapMan bin assignment (MapMan 3, JGI v5.5)
Parent bin: misc > acyl transferases;lipid metabolism

Genes assigned to this bin (2):
- CHLRE_01g017100v5 (uncharacterized protein)
- CHLRE_08g365950v5 (uncharacterized protein)
